Amino sugar and nucleotide sugar metabolism in Trypanosoma cruzi (strain CL Brener)
Subsystem of Path2Models BMID000000141095, a genome-scale metabolic model of Trypanosoma cruzi (strain CL Brener). It holds 26 reactions and 38 genes.
The model assigns no subsystems; reactions are grouped by the KEGG pathway of their KEGG reaction, so a group may be only a fragment of its pathway. Arrows are two-way because the pipeline did not curate directions.

1. UDP-glucose:NAD+ 6-oxidoreductase (MNXR24865_i), EC 1.1.1.22
   H2O + UDP-D-glucose(2-) + 2 NAD(+) <=> 3 H(+) + 2 NADH(2-) + UDP-alpha-D-glucuronate(3-)  (intracellular)
   Genes: 509715_90 or 510105_100

2. NADH:ferricytochrome-b5 oxidoreductase (MNXR14528_i), EC 1.6.2.2
   2 ferrocytochrome b5 + NAD(+) <=> NADH(2-) + 2 ferricytochrome b5  (intracellular)
   Genes: 511047_40 or 511817_40 or 511859_170

3. GDP-L-fucose:NADP+ 4-oxidoreductase (3,5-epimerizing) (MNXR2597_i), EC 1.1.1.271
   H(+) + GDP-4-dehydro-6-deoxy-alpha-D-mannose(2-) + NADPH <=> GDP-beta-L-fucose(2-) + NADP(+)  (intracellular)
   Genes: 511727_300

4. GDP-mannose 4,6-hydro-lyase (GDP-4-dehydro-6-deoxy-D-mannose-forming) (MNXR2783_i), EC 4.2.1.47
   H2O + GDP-4-dehydro-6-deoxy-alpha-D-mannose(2-) <=> GDP-alpha-D-mannose  (intracellular)
   Genes: 510027_10

5. GTP:alpha-D-mannose-1-phosphate guanylyltransferase (MNXR3412_i), EC 2.7.7.13
   H(+) + GTP + alpha-D-mannose 1-phosphate(2-) <=> diphosphate(3-) + GDP-alpha-D-mannose  (intracellular)
   Genes: 503589_10 or 510947_10

6. GDP:D-mannose-1-phosphate guanylyltransferase (MNXR55693_i), EC 2.7.7.22
   H(+) + GDP-alpha-D-mannose + phosphate <=> H(+) + GDP(2-) + alpha-D-mannose 1-phosphate(2-)  (intracellular)
   Genes: 503589_10 or 510947_10

7. D-mannose 6-phosphate 1,6-phosphomutase (MNXR4351_i), EC 5.4.2.8
   alpha-D-mannose 1-phosphate(2-) <=> D-mannopyranose 6-phosphate(2-)  (intracellular)
   Genes: 510187_480

8. ATP:D-mannose 6-phosphotransferase (MNXR2949_i), EC 2.7.1.1, 2.7.1.7
   H(+) + D-mannopyranose 6-phosphate(2-) + ADP <=> D-mannopyranose + ATP  (intracellular)
   Genes: 508951_20 or 510121_20

9. Protein-N(pai)-phosphohistidine:sugar N(pai)-phosphotransferase (MNXR15097_i), EC 2.7.1.69
   2 H(+) + D-mannopyranose 6-phosphate(2-) + Protein histidine <=> D-mannopyranose + Protein N(pi)-phospho-L-histidine  (intracellular)
   Genes: 508951_20 or 510121_20

10. D-mannose-6-phosphate aldose-ketose-isomerase (MNXR35641_i), EC 5.3.1.8
   beta-D-fructofuranose 6-phosphate(2-) <=> D-mannopyranose 6-phosphate(2-)  (intracellular)
   Genes: 503677_10 or 511717_90

11. UTP:alpha-D-glucose-1-phosphate uridylyltransferase (MNXR37123_i), EC 2.7.7.9
   H(+) + diphosphate(3-) + UDP-D-glucose(2-) <=> H(+) + UTP (3-) + alpha-D-glucose 1-phosphate(2-)  (intracellular)
   Genes: 503521_50 or 506359_60

12. alpha-D-Glucose 1-phosphate 1,6-phosphomutase (MNXR34277_i), EC 5.4.2.10, 5.4.2.2, 5.4.2.5, 5.4.2.6, 5.4.2.8
   alpha-D-glucose 6-phosphate(2-) <=> alpha-D-glucose 1-phosphate(2-)  (intracellular)
   Genes: 506405_10 or 508637_90 or 511911_130

13. UTP:N-acetyl-alpha-D-glucosamine-1-phosphate uridylyltransferase (MNXR5200_i), EC 2.7.7.23
   H(+) + diphosphate(3-) + UDP-N-acetyl-alpha-D-glucosamine(2-) <=> H(+) + UTP (3-) + N-acetyl-alpha-D-glucosamine 1-phosphate(2-)  (intracellular)
   Genes: 504153_180

14. N-Acetyl-D-glucosamine 1-phosphate 1,6-phosphomutase (MNXR377_i), EC 5.4.2.3
   N-acetyl-D-glucosamine 6-phosphate <=> N-acetyl-alpha-D-glucosamine 1-phosphate(2-)  (intracellular)
   Genes: 503733_70 or 508569_80

15. ATP:6-deoxy-L-galactose 1-phosphotransferase (MNXR2257_i), EC 2.7.1.52
   H(+) + beta-L-fucose 1-phosphate(2-) + ADP <=> ATP + L-fucose  (intracellular)
   Genes: 508379_10

16. UDP-glucose 4-epimerase (MNXR55998_i), EC 5.1.3.2
   UDP-D-glucose(2-) <=> UDP-alpha-D-galactose  (intracellular)
   Genes: 506303_50 or 506811_190

17. ATP:D-galactose 1-phosphotransferase (MNXR32659_i), EC 2.7.1.6
   H(+) + alpha-D-galactose 1-phosphate(2-) + ADP <=> ATP + D-galactopyranose  (intracellular)
   Genes: 507001_110 or 507009_40 or 508465_90 or 510667_120

18. N-Acetyl-D-glucosamine-6-phosphate amidohydrolase (MNXR542_i), EC 3.5.1.25
   H2O + N-acetyl-D-glucosamine 6-phosphate <=> acetate + 2-ammonio-2-deoxy-D-glucopyranose 6-phosphate(1-)  (intracellular)
   Genes: 506507_10 or 508831_120 or 511671_70

19. L-glutamine:D-fructose-6-phosphate isomerase (deaminating) (MNXR37162_i), EC 2.6.1.16
   L-glutamine zwitterion + beta-D-fructofuranose 6-phosphate(2-) <=> 2-ammonio-2-deoxy-D-glucopyranose 6-phosphate(1-) + L-glutamate  (intracellular)
   Genes: 510303_200 or 511025_50 or 511531_50

20. D-glucosamine-6-phosphate aminohydrolase (ketol isomerizing) (MNXR37125_i), EC 3.5.99.6
   H2O + 2-ammonio-2-deoxy-D-glucopyranose 6-phosphate(1-) <=> NH4(+) + beta-D-fructofuranose 6-phosphate(2-)  (intracellular)
   Genes: 511025_50 or 511531_50 or 510303_200

21. alpha-D-Glucose 6-phosphate ketol-isomerase (MNXR35757_i), EC 5.3.1.9
   beta-D-fructofuranose 6-phosphate(2-) <=> alpha-D-glucose 6-phosphate(2-)  (intracellular)
   Genes: 506529_508 or 510889_221

22. ATP:alpha-D-glucose 6-phosphotransferase (MNXR14890_i), EC 2.7.1.1, 2.7.1.2
   H(+) + alpha-D-glucose 6-phosphate(2-) + ADP <=> ATP + alpha-D-glucose  (intracellular)
   Genes: 510187_100 or 508951_20 or 510121_20

23. Polyphosphate:D-glucose 6-phosphotransferase (MNXR14977_i), EC 2.7.1.63
   an oligophosphate + alpha-D-glucose <=> an oligophosphate + alpha-D-glucose 6-phosphate(2-)  (intracellular)
   Genes: 508951_20 or 510121_20 or 510187_100

24. ATP:D-fructose 6-phosphotransferase (MNXR35952_i), EC 2.7.1.1, 2.7.1.4
   H(+) + ADP + beta-D-fructofuranose 6-phosphate(2-) <=> beta-D-fructofuranose + ATP  (intracellular)
   Genes: 508951_20 or 510121_20

25. acetyl-CoA:D-glucosamine-6-phosphate N-acetyltransferase (MNXR375_i), EC 2.3.1.4
   H(+) + CoA + N-acetyl-D-glucosamine 6-phosphate <=> acetyl-CoA(4-) + 2-ammonio-2-deoxy-D-glucopyranose 6-phosphate(1-)  (intracellular)
   Genes: 508831_120 or 511671_70 or 506507_10

26. ATP:D-glucosamine 6-phosphotransferase (MNXR2948_i), EC 2.7.1.1, 2.7.1.59, 2.7.1.8
   H(+) + 2-ammonio-2-deoxy-D-glucopyranose 6-phosphate(1-) + ADP <=> ATP + 2-ammonio-2-deoxy-D-glucopyranose  (intracellular)
   Genes: 508951_20 or 510121_20

Genes: 506529_508, 510889_221, 506405_10, 508637_90, 511911_130, 510187_100, 508951_20, 510121_20, 503521_50, 506359_60, 509715_90, 510105_100, 503677_10, 511717_90, 510187_480, 511727_300, 510027_10, 503589_10, 510947_10, 508379_10, 506303_50, 506811_190, 507001_110, 507009_40, 508465_90, 510667_120, 510303_200, 511025_50, 511531_50, 503733_70, 508569_80, 504153_180, 506507_10, 508831_120, 511671_70, 511047_40, 511817_40, 511859_170